MapMan bin: RNA processing > pre-mRNA splicing > spliceosome-associated non-snRNP factor activities > splicing factor (RSZ32/33)
Species: Malus domestica
Database: MapMan bin assignment (PLAZA 5.0)
Identifier: 16.2.6.5
Parent bin: RNA processing > pre-mRNA splicing > spliceosome-associated non-snRNP factor activities

Genes assigned to this bin (2):
- MD07G1184300
- MD12G1131700
